A KEGG organism pathway
Organism: Candidatus Thiothrix sulfatifontis (Prokaryotes > Bacteria > other Gammaproteobacteria > Thiothrix)
Derived from the reference map by orthology, which does not show that the pathway is active here.
Only part of this genome's gene assignments is listed here.

Reaction sequence 1 (genes listed for only part of it):
1) Phosphoenolpyruvate + D-Erythrose 4-phosphate => 2-Dehydro-3-deoxy-D-arabino-heptonate 7-phosphate. Phosphoenolpyruvate + D-Erythrose 4-phosphate + H2O <=> 2-Dehydro-3-deoxy-D-arabino-heptonate 7-phosphate + Orthophosphate (R01826, EC 2.5.1.54). Catalysed by 3-deoxy-7-phosphoheptulonate synthase: aroG (L3K52_15655).
2) 2-Dehydro-3-deoxy-D-arabino-heptonate 7-phosphate => 3-Dehydroquinate. 2-Dehydro-3-deoxy-D-arabino-heptonate 7-phosphate <=> 3-Dehydroquinate + Orthophosphate (R03083, EC 4.2.3.4). Catalysed by 3-dehydroquinate synthase: aroB (L3K52_09485).
3) 3-Dehydroquinate <=> 3-Dehydroshikimate. 3-Dehydroquinate <=> 3-Dehydroshikimate + H2O (R03084, EC 4.2.1.10). Catalysed by 3-dehydroquinate dehydratase II: aroQ (L3K52_11570).
4) 3-Dehydroshikimate <=> Shikimate. Shikimate + NADP+ <=> 3-Dehydroshikimate + NADPH + H+ (R02413, EC 1.1.1.25). Catalysed by shikimate dehydrogenase: aroE (L3K52_11340).
5) Shikimate => Shikimate 3-phosphate. Reaction R02412.
6) Shikimate 3-phosphate <=> 5-O-(1-Carboxyvinyl)-3-phosphoshikimate. Phosphoenolpyruvate + Shikimate 3-phosphate <=> Orthophosphate + 5-O-(1-Carboxyvinyl)-3-phosphoshikimate (R03460, EC 2.5.1.19). Catalysed by 3-phosphoshikimate 1-carboxyvinyltransferase: aroA (L3K52_11395).
7) 5-O-(1-Carboxyvinyl)-3-phosphoshikimate => Chorismate. 5-O-(1-Carboxyvinyl)-3-phosphoshikimate <=> Chorismate + Orthophosphate (R01714, EC 4.2.3.5). Catalysed by chorismate synthase: aroC (L3K52_07815).

Further reactions:
* Chorismate => Anthranilate. Chorismate + Ammonia <=> Anthranilate + Pyruvate + H2O (R00985, EC 4.1.3.27). Catalysed by anthranilate synthase component I: trpE (L3K52_17205).
* Chorismate => Anthranilate. Chorismate + L-Glutamine <=> Anthranilate + Pyruvate + L-Glutamate (R00986, EC 4.1.3.27). Catalysed by anthranilate synthase component I: trpE.
* Anthranilate <=> N-(5-Phospho-D-ribosyl)anthranilate. N-(5-Phospho-D-ribosyl)anthranilate + Diphosphate <=> Anthranilate + 5-Phospho-alpha-D-ribose 1-diphosphate (R01073, EC 2.4.2.18). Catalysed by anthranilate phosphoribosyltransferase: trpD (L3K52_11690).
* 1-(2-Carboxyphenylamino)-1-deoxy-D-ribulose 5-phosphate <=> Indoleglycerol phosphate. 1-(2-Carboxyphenylamino)-1-deoxy-D-ribulose 5-phosphate <=> Indoleglycerol phosphate + CO2 + H2O (R03508, EC 4.1.1.48). Catalysed by indole-3-glycerol phosphate synthase: trpC (L3K52_11695).
* Indoleglycerol phosphate <=> L-Tryptophan. L-Serine + Indoleglycerol phosphate <=> L-Tryptophan + D-Glyceraldehyde 3-phosphate + H2O (R02722, EC 4.2.1.20). Catalysed by tryptophan synthase alpha chain: trpA (L3K52_08345).
* Chorismate <=> Prephenate (R01715, EC 5.4.99.5). Catalysed by chorismate mutase / prephenate dehydratase: pheA (L3K52_15795).
* Prephenate => Phenylpyruvate. Prephenate <=> Phenylpyruvate + H2O + CO2 (R01373, EC 4.2.1.51). Catalysed by chorismate mutase / prephenate dehydratase: pheA.
* Phenylpyruvate <=> L-Phenylalanine. L-Phenylalanine + 2-Oxoglutarate <=> Phenylpyruvate + L-Glutamate (R00694, EC 2.6.1.1, 2.6.1.9). Catalysed by aspartate aminotransferase: L3K52_11185; histidinol-phosphate aminotransferase: hisC (L3K52_11380), hisC (L3K52_16520).
* 3-(4-Hydroxyphenyl)pyruvate <=> L-Tyrosine. L-Tyrosine + 2-Oxoglutarate <=> 3-(4-Hydroxyphenyl)pyruvate + L-Glutamate (R00734, EC 2.6.1.1, 2.6.1.9). Catalysed by aspartate aminotransferase: L3K52_11185; histidinol-phosphate aminotransferase: hisC.
* L-Arogenate => L-Phenylalanine. L-Arogenate <=> L-Phenylalanine + H2O + CO2 (R00691, EC 4.2.1.51). Catalysed by chorismate mutase / prephenate dehydratase: pheA.
* Indoleglycerol phosphate <=> Indole. Indoleglycerol phosphate <=> Indole + D-Glyceraldehyde 3-phosphate (R02340, EC 4.2.1.20). Catalysed by tryptophan synthase alpha chain: trpA.
* Indole => L-Tryptophan. L-Serine + Indole <=> L-Tryptophan + H2O (R00674, EC 4.2.1.20). Catalysed by tryptophan synthase alpha chain: trpA.

Name of this pathway: Phenylalanine, tyrosine and tryptophan biosynthesis - Candidatus Thiothrix sulfatifontis
KEGG pathway tsj00400
Class: Metabolism > Amino acid metabolism

Modules complete in this genome:
* Shikimate pathway, phosphoenolpyruvate + erythrose-4P => chorismate (M00022)
